7,8-dihydroneopterin triphosphate biosynthesis in Paenirhizobium naphthalenivorans

Class: Cofactor biosynthesis. Proteins placed by automatic annotation (unreviewed entries).

Sub-pathway: 7,8-dihydroneopterin triphosphate from GTP
Step 1 of 1: GTP cyclohydrolase I (EC 3.5.4.16). Genes: folE (RNA01_01590, A0A512HCP2)
  GTP + H2O = 7,8-dihydroneopterin 3'-triphosphate + formate + H(+) [RHEA:17473]
